Organism: Botrytis fragariae. Proteins placed by automatic annotation (unreviewed entries).

Sub-pathway: pyridoxal 5'-phosphate from pyridoxine 5'-phosphate
Step 1 of 1: pyridoxal 5'-phosphate synthase (EC 1.4.3.5). Genes: Bfra_006166 (A0A8H6ASK9)
  pyridoxine 5'-phosphate + O2 = pyridoxal 5'-phosphate + H2O2 [RHEA:15149]
  pyridoxamine 5'-phosphate + O2 + H2O = pyridoxal 5'-phosphate + H2O2 + NH4(+) [RHEA:15817]

Pathway: pyridoxal 5'-phosphate salvage (cofactor metabolism) in Botrytis fragariae.
